Organism: Hydrogenophilus thermoluteolus. Proteins placed by automatic annotation (unreviewed entries).

Member: enoyl-[acyl-carrier-protein] reductase (NADH) (EC 1.3.1.9). Genes: fabI (HPTL_1159, A0A2Z6DY67)
  a 2,3-saturated acyl-[ACP] + NAD(+) = a (2E)-enoyl-[ACP] + NADH + H(+) [RHEA:10240]
Member: beta-ketoacyl-[acyl-carrier-protein] synthase III (EC 2.3.1.180). Genes: fabH (HPTL_0346, A0A2Z6DVZ9)
  malonyl-[ACP] + acetyl-CoA + H(+) = 3-oxobutanoyl-[ACP] + CO2 + CoA [RHEA:12080]
Member: 3-oxoacyl-[acyl-carrier-protein] reductase (EC 1.1.1.100). Genes: HPTL_0348 (A0A2Z6DW06)
  a (3R)-hydroxyacyl-[ACP] + NADP(+) = a 3-oxoacyl-[ACP] + NADPH + H(+) [RHEA:17397]
Member: beta-ketoacyl-[acyl-carrier-protein] synthase I (EC 2.3.1.41); beta-ketoacyl-[acyl-carrier-protein] synthase II (EC 2.3.1.179). Genes: HPTL_0350 (A0A2Z6DW97)
  a fatty acyl-[ACP] + malonyl-[ACP] + H(+) = a 3-oxoacyl-[ACP] + holo-[ACP] + CO2 [RHEA:22836]
  (9Z)-hexadecenoyl-[ACP] + malonyl-[ACP] + H(+) = 3-oxo-(11Z)-octadecenoyl-[ACP] + holo-[ACP] + CO2 [RHEA:55040]
Other members. Genes: acpP (HPTL_0349, A0A2Z6DW03), HPTL_0742 (A0A2Z6DX29)

Pathway: fatty acid biosynthesis (lipid metabolism) in Hydrogenophilus thermoluteolus.
